Secondary metabolism > terpenoids > carotenoid biosynthesis > apocarotenoids > zaxinone synthase (ZAS)
Amborella trichopoda, MapMan bin assignment (PLAZA 5.0)

Identifier: 9.1.6.3.3
Parent bin: Secondary metabolism > terpenoids > carotenoid biosynthesis > apocarotenoids

Genes assigned to this bin (2):
- ATR0705G033
- ATR0705G050
